Organism: Canis lupus familiaris. Proteins placed by automatic annotation (unreviewed entries).

Sub-pathway: phosphatidylcholine from phosphocholine
Step 1 of 2: choline-phosphate cytidylyltransferase (EC 2.7.7.15). Genes: PCYT1A (A0A8I3Q1X2), PCYT1B (A0A8I3Q4S3)
  phosphocholine + CTP + H(+) = CDP-choline + diphosphate [RHEA:18997]

Not placed at a step:
Member: phosphatidylethanolamine N-methyltransferase (EC 2.1.1.17); phosphatidyl-N-methylethanolamine N-methyltransferase (EC 2.1.1.71). Genes: PEMT (A0A8I3PGW2)
  a 1,2-diacyl-sn-glycero-3-phosphoethanolamine + S-adenosyl-L-methionine = a 1,2-diacyl-sn-glycero-3-phospho-N-methylethanolamine + S-adenosyl-L-homocysteine + H(+) [RHEA:11164]
  a 1,2-diacyl-sn-glycero-3-phospho-N-methylethanolamine + S-adenosyl-L-methionine = a 1,2-diacyl-sn-glycero-3-phospho-N,N-dimethylethanolamine + S-adenosyl-L-homocysteine + H(+) [RHEA:32735]
  a 1,2-diacyl-sn-glycero-3-phospho-N,N-dimethylethanolamine + S-adenosyl-L-methionine = a 1,2-diacyl-sn-glycero-3-phosphocholine + S-adenosyl-L-homocysteine + H(+) [RHEA:32739]
  1,2-di-(9Z-octadecenoyl)-sn-glycero-3-phosphoethanolamine + S-adenosyl-L-methionine = 1,2-di-(9Z-octadecenoyl)-sn-glycero-3-phospho-N-methylethanolamine + S-adenosyl-L-homocysteine + H(+) [RHEA:70619]
  1,2-di-(9Z,12Z,15Z-octadecatrienoyl)-sn-glycero-3-phosphoethanolamine + S-adenosyl-L-methionine = 1,2-di-(9Z,12Z,15Z-octadecatrienoyl)-sn-glycero-3-phospho-N-methylethanolamine + S-adenosyl-L-homocysteine + H(+) [RHEA:70751]
  1-hexadecanoyl-2-(4Z,7Z,10Z,13Z,16Z,19Z-docosahexaenoyl)-sn-glycero-3-phospho-N,N-dimethylethanolamine + S-adenosyl-L-methionine = 1-hexadecanoyl-2-(4Z,7Z,10Z,13Z,16Z,19Z-docosahexaenoyl)-sn-glycero-3-phosphocholine + S-adenosyl-L-homocysteine + H(+) [RHEA:70771]
  1,2-di-(9Z-octadecenoyl)-sn-glycero-3-phospho-N,N-dimethylethanolamine + S-adenosyl-L-methionine = 1,2-di-(9Z-octadecenoyl)-sn-glycero-3-phosphocholine + S-adenosyl-L-homocysteine + H(+) [RHEA:70623]
  1,2-di-(9Z,12Z,15Z-octadecatrienoyl)-sn-glycero-3-phospho-N-methylethanolamine + S-adenosyl-L-methionine = 1,2-di-(9Z,12Z,15Z-octadecatrienoyl)-sn-glycero-3-phospho-N,N-dimethylethanolamine + S-adenosyl-L-homocysteine + H(+) [RHEA:70755]
  1,2-di-(9Z,12Z-octadecadienoyl)-sn-glycero-3-phosphoethanolamine + S-adenosyl-L-methionine = 1,2-di-(9Z,12Z-octadecadienoyl)-sn-glycero-3-phospho-N-methylethanolamine + S-adenosyl-L-homocysteine + H(+) [RHEA:70739]
  1,2-di-(9Z-octadecenoyl)-sn-glycero-3-phospho-N-methylethanolamine + S-adenosyl-L-methionine = 1,2-di-(9Z-octadecenoyl)-sn-glycero-3-phospho-N,N-dimethylethanolamine + S-adenosyl-L-homocysteine + H(+) [RHEA:46112]
  1,2-di-(9Z,12Z,15Z-octadecatrienoyl)-sn-glycero-3-phospho-N,N-dimethylethanolamine + S-adenosyl-L-methionine = 1,2-di-(9Z,12Z,15Z-octadecatrienoyl)-sn-glycero-3-phosphocholine + S-adenosyl-L-homocysteine + H(+) [RHEA:70759]
  1-hexadecanoyl-2-(4Z,7Z,10Z,13Z,16Z,19Z-docosahexaenoyl)-sn-glycero-3-phospho-N-methylethanolamine + S-adenosyl-L-methionine = 1-hexadecanoyl-2-(4Z,7Z,10Z,13Z,16Z,19Z-docosahexaenoyl)-sn-glycero-3-phospho-N,N-dimethylethanolamine + S-adenosyl-L-homocysteine + H(+) [RHEA:70767]
  1,2-di-(9Z,12Z-octadecadienoyl)-sn-glycero-3-phospho-N,N-dimethylethanolamine + S-adenosyl-L-methionine = 1,2-di-(9Z,12Z-octadecadienoyl)-sn-glycero-3-phosphocholine + S-adenosyl-L-homocysteine + H(+) [RHEA:70747]
  1,2-di-(9Z,12Z-octadecadienoyl)-sn-glycero-3-phospho-N-methylethanolamine + S-adenosyl-L-methionine = 1,2-di-(9Z,12Z-octadecadienoyl)-sn-glycero-3-phospho-N,N-dimethylethanolamine + S-adenosyl-L-homocysteine + H(+) [RHEA:70743]
  1-hexadecanoyl-2-(4Z,7Z,10Z,13Z,16Z,19Z-docosahexaenoyl)-sn-glycero-3-phosphoethanolamine + S-adenosyl-L-methionine = 1-hexadecanoyl-2-(4Z,7Z,10Z,13Z,16Z,19Z-docosahexaenoyl)-sn-glycero-3-phospho-N-methylethanolamine + S-adenosyl-L-homocysteine + H(+) [RHEA:70763]
Member: phosphatidylethanolamine N-methyltransferase (EC 2.1.1.17); phosphatidyl-N-methylethanolamine N-methyltransferase (EC 2.1.1.71). Genes: PEMT (A0A8I3S7Y2)
  a 1,2-diacyl-sn-glycero-3-phosphoethanolamine + S-adenosyl-L-methionine = a 1,2-diacyl-sn-glycero-3-phospho-N-methylethanolamine + S-adenosyl-L-homocysteine + H(+) [RHEA:11164]
  a 1,2-diacyl-sn-glycero-3-phospho-N-methylethanolamine + S-adenosyl-L-methionine = a 1,2-diacyl-sn-glycero-3-phospho-N,N-dimethylethanolamine + S-adenosyl-L-homocysteine + H(+) [RHEA:32735]
  a 1,2-diacyl-sn-glycero-3-phospho-N,N-dimethylethanolamine + S-adenosyl-L-methionine = a 1,2-diacyl-sn-glycero-3-phosphocholine + S-adenosyl-L-homocysteine + H(+) [RHEA:32739]
  1,2-di-(9Z,12Z,15Z-octadecatrienoyl)-sn-glycero-3-phospho-N-methylethanolamine + S-adenosyl-L-methionine = 1,2-di-(9Z,12Z,15Z-octadecatrienoyl)-sn-glycero-3-phospho-N,N-dimethylethanolamine + S-adenosyl-L-homocysteine + H(+) [RHEA:70755]
  1,2-di-(9Z-octadecenoyl)-sn-glycero-3-phospho-N,N-dimethylethanolamine + S-adenosyl-L-methionine = 1,2-di-(9Z-octadecenoyl)-sn-glycero-3-phosphocholine + S-adenosyl-L-homocysteine + H(+) [RHEA:70623]
  1,2-di-(9Z-octadecenoyl)-sn-glycero-3-phospho-N-methylethanolamine + S-adenosyl-L-methionine = 1,2-di-(9Z-octadecenoyl)-sn-glycero-3-phospho-N,N-dimethylethanolamine + S-adenosyl-L-homocysteine + H(+) [RHEA:46112]
  1-hexadecanoyl-2-(4Z,7Z,10Z,13Z,16Z,19Z-docosahexaenoyl)-sn-glycero-3-phosphoethanolamine + S-adenosyl-L-methionine = 1-hexadecanoyl-2-(4Z,7Z,10Z,13Z,16Z,19Z-docosahexaenoyl)-sn-glycero-3-phospho-N-methylethanolamine + S-adenosyl-L-homocysteine + H(+) [RHEA:70763]
  1,2-di-(9Z-octadecenoyl)-sn-glycero-3-phosphoethanolamine + S-adenosyl-L-methionine = 1,2-di-(9Z-octadecenoyl)-sn-glycero-3-phospho-N-methylethanolamine + S-adenosyl-L-homocysteine + H(+) [RHEA:70619]
  1-hexadecanoyl-2-(4Z,7Z,10Z,13Z,16Z,19Z-docosahexaenoyl)-sn-glycero-3-phospho-N-methylethanolamine + S-adenosyl-L-methionine = 1-hexadecanoyl-2-(4Z,7Z,10Z,13Z,16Z,19Z-docosahexaenoyl)-sn-glycero-3-phospho-N,N-dimethylethanolamine + S-adenosyl-L-homocysteine + H(+) [RHEA:70767]
  1,2-di-(9Z,12Z-octadecadienoyl)-sn-glycero-3-phospho-N-methylethanolamine + S-adenosyl-L-methionine = 1,2-di-(9Z,12Z-octadecadienoyl)-sn-glycero-3-phospho-N,N-dimethylethanolamine + S-adenosyl-L-homocysteine + H(+) [RHEA:70743]
  1,2-di-(9Z,12Z,15Z-octadecatrienoyl)-sn-glycero-3-phosphoethanolamine + S-adenosyl-L-methionine = 1,2-di-(9Z,12Z,15Z-octadecatrienoyl)-sn-glycero-3-phospho-N-methylethanolamine + S-adenosyl-L-homocysteine + H(+) [RHEA:70751]
  1,2-di-(9Z,12Z,15Z-octadecatrienoyl)-sn-glycero-3-phospho-N,N-dimethylethanolamine + S-adenosyl-L-methionine = 1,2-di-(9Z,12Z,15Z-octadecatrienoyl)-sn-glycero-3-phosphocholine + S-adenosyl-L-homocysteine + H(+) [RHEA:70759]
  1,2-di-(9Z,12Z-octadecadienoyl)-sn-glycero-3-phospho-N,N-dimethylethanolamine + S-adenosyl-L-methionine = 1,2-di-(9Z,12Z-octadecadienoyl)-sn-glycero-3-phosphocholine + S-adenosyl-L-homocysteine + H(+) [RHEA:70747]
  1,2-di-(9Z,12Z-octadecadienoyl)-sn-glycero-3-phosphoethanolamine + S-adenosyl-L-methionine = 1,2-di-(9Z,12Z-octadecadienoyl)-sn-glycero-3-phospho-N-methylethanolamine + S-adenosyl-L-homocysteine + H(+) [RHEA:70739]
  1-hexadecanoyl-2-(4Z,7Z,10Z,13Z,16Z,19Z-docosahexaenoyl)-sn-glycero-3-phospho-N,N-dimethylethanolamine + S-adenosyl-L-methionine = 1-hexadecanoyl-2-(4Z,7Z,10Z,13Z,16Z,19Z-docosahexaenoyl)-sn-glycero-3-phosphocholine + S-adenosyl-L-homocysteine + H(+) [RHEA:70771]

Pathway: phosphatidylcholine biosynthesis (phospholipid metabolism) in Canis lupus familiaris.
